Transferases: transferring one-carbon groups (EC 2.1) in the metabolic network bigg_iAF987 of Geobacter metallireducens (strain ATCC 53774 / DSM 7210 / GS-15)

- Ornithine carbamoyltransferase (OCBT): carbamoyl phosphate + L-ornithine <=> H(+) + L-citrulline + phosphate [cytoplasm]. Genes: Gmet_0205. EC 2.1.3.3
- Glycine cleavage complex (GCCb): (6S)-5,6,7,8-tetrahydrofolate + S Aminomethyldihydrolipoylprotein => (6R)-5,10-methylene-5,6,7,8-tetrahydrofolate + NH4(+) + Dihydrolipolprotein [cytoplasm]. Genes: Gmet_3155. EC 2.1.2.10
- Methionine synthase (METS): (6S)-5-methyl-5,6,7,8-tetrahydrofolate + L-homocysteine => (6S)-5,6,7,8-tetrahydrofolate + L-methionine [cytoplasm]. Genes: Gmet_0549. EC 2.1.1.13
- UDP-L-Ara4N formyltransferase (ULA4NFT): (6R)-10-formyltetrahydrofolate + UDP-4-amino-4-deoxy-beta-L-arabinose => (6S)-5,6,7,8-tetrahydrofolate + Uridine 5''-diphospho-{beta}-4-deoxy-4-formamido-L-arabinose [cytoplasm]. Genes: Gmet_0884. EC 2.1.2.13
- Precorrin-2 C20-methyltransferase (CPC2MT): S-adenosyl-L-methionine + Co-precorrin-2 => S-adenosyl-L-homocysteine + H(+) + Co-precorrin-3 [cytoplasm]. Genes: Gmet_0482. EC 2.1.1.151
- Precorrin-3B C17-methyltransferase (CPC3MT): S-adenosyl-L-methionine + Co-precorrin-3 => S-adenosyl-L-homocysteine + Co-precorrin-4 [cytoplasm]. Genes: Gmet_0485. EC 2.1.1.131
- Precorrin-4 C11-methyltransferase (CPC4MT): S-adenosyl-L-methionine + 7 H(+) + Co-precorrin-4 => S-adenosyl-L-homocysteine + Cobalt-precorrin 5 [cytoplasm]. Genes: Gmet_0483. EC 2.1.1.133
- Precorrin-6Y C5,15-methyltransferase (decarboxylating) (CPC6MT): 2 S-adenosyl-L-methionine + precorrin-6B => 2 S-adenosyl-L-homocysteine + Co-precorrin-8X + CO2 [cytoplasm]. Genes: Gmet_0481. EC 2.1.1.132
- Phosphoribosylglycinamide formyltransferase (GARFT): N(2)-formyl-N(1)-(5-phospho-beta-D-ribosyl)glycinamide + (6S)-5,6,7,8-tetrahydrofolate + H(+) <=> N(1)-(5-phospho-beta-D-ribosyl)glycinamide + (6R)-10-formyltetrahydrofolate [cytoplasm]. Genes: Gmet_1845. EC 2.1.2.2
- Glycine hydroxymethyltransferase, reversible (GHMT2r): (6S)-5,6,7,8-tetrahydrofolate + L-serine <=> (6R)-5,10-methylene-5,6,7,8-tetrahydrofolate + glycine + H2O [cytoplasm]. Genes: Gmet_1605. EC 2.1.2.1
- 3-methyl-2-oxobutanoate hydroxymethyltransferase (MOHMT): (6R)-5,10-methylene-5,6,7,8-tetrahydrofolate + 3-methyl-2-oxobutanoate + H2O => (6S)-5,6,7,8-tetrahydrofolate + 2-dehydropantoate [cytoplasm]. Genes: Gmet_1642. EC 2.1.2.11
- Thymidylate synthase (TMDS): (6R)-5,10-methylene-5,6,7,8-tetrahydrofolate + dUMP => dTMP + 7,8-dihydrofolate [cytoplasm]. Genes: Gmet_0378. EC 2.1.1.45
- Phosphoribosylaminoimidazolecarboxamide formyltransferase (AICART): 5-amino-1-(5-phospho-beta-D-ribosyl)imidazole-4-carboxamide + (6R)-10-formyltetrahydrofolate <=> (6S)-5,6,7,8-tetrahydrofolate + 5-formamido-1-(5-phospho-D-ribosyl)imidazole-4-carboxamide [cytoplasm]. Genes: Gmet_2905. EC 2.1.2.3
- Uroporphyrinogen methyltransferase (UPP3MT): 2 S-adenosyl-L-methionine + uroporphyrinogen III => 2 S-adenosyl-L-homocysteine + Dihydrosirohydrochlorin + H(+) [cytoplasm]. Genes: Gmet_3235. EC 2.1.1.107
- Precorrin-5 C1-methyltransferase (CPC5MT): S-adenosyl-L-methionine + Cobalt-precorrin 5 + H2O => S-adenosyl-L-homocysteine + Cobalt-precorrin 6 + 9 H(+) + acetaldehyde [cytoplasm]. Genes: Gmet_0478 and Gmet_0484. EC 2.1.1.-
- S-adenosylmethione:2-demthylmenaquinole methyltransferase (menaquinone 8) (AMMQLT8): S-adenosyl-L-methionine + 2-demethylmenaquinol-8 => S-adenosyl-L-homocysteine + Menaquinol 8 + H(+) [cytoplasm]. Genes: Gmet_1167. EC 2.1.1.163
- Aspartate carbamoyltransferase (ASPCT): L-aspartate + carbamoyl phosphate => N-carbamoyl-L-aspartate + H(+) + phosphate [cytoplasm]. Genes: Gmet_1769. EC 2.1.3.2
